Pathways in cancer - Papio anubis (olive baboon) (part 1 of 2)
KEGG pathway panu05200
Organism: Papio anubis (olive baboon) (Eukaryotes > Animals > Mammals > Primates)
Derived from the reference map by orthology, which does not show that the pathway is active here.
Class: Human Diseases > Cancer: overview

Interactions and regulation (reference wiring, genes placed by orthology)
- Testosterone activates AR.
- Dihydrotestosterone activates AR.
- The complex of AR + HSP90AB1/HSP90AA1/HSP90B1 activates AR.
- Progesterone/Flutamide/Estradiol-17beta activates AR.
- Cholesterol binds SHH.
- SHH inhibits PTCH1.
- PTCH1 inhibits SMO.
- SMO activates SUFU.
- SUFU has lost its interaction with GLI1/GLI2/GLI3.
- GLI1/GLI2/GLI3 induces expression of BMP2/BMP4, GLI1, WNT1 group (WNT1, WNT2, WNT2B, WNT3, WNT4, WNT5A, WNT5B, WNT6, WNT7A, WNT7B, WNT8B, WNT8A, WNT9A, WNT9B, WNT10A, WNT10B, WNT11, WNT16), HHIP and PTCH1/PTCH2.
- JAG1/JAG2 activates NOTCH1/NOTCH2/NOTCH3.
- NOTCH1/NOTCH2/NOTCH3 induces expression of ERBB2, HES1/HES5, HEYL/HEY1/HEY2 and FLT4.
- DLL1/DLL3/DLL4 activates NOTCH1/NOTCH2/NOTCH3.
- Fumarate inhibits EGLN2/EGLN1/EGLN3.
- EGLN2/EGLN1/EGLN3 has lost its interaction with HIF1A/EPAS1.
- HIF1A/EPAS1 induces expression of SLC2A1, VEGFA group (VEGFA, VEGFB, PGF, VEGFD, VEGFC), PDGFB, TGFB1/TGFB2/TGFB3 and TGFA.
- HIF1A/EPAS1 binds ARNT/ARNT2 and CREBBP/EP300.
- The complex of ELOB + ELOC + VHL + CUL2 + RBX1 has lost its interaction with HIF1A/EPAS1.
- Acrolein inhibits KEAP1.
- KEAP1 inhibits NFE2L2.
- NFE2L2 induces expression of HMOX1, NQO1, MGST2 group (MGST2, GSTA4, GSTO1, GSTO2, GSTM4, GSTM3, MGST3, MGST1, GSTP1, 100997115 [GST], 101001730 [GST], 101005127 [GST], 101013512 [GST], 101015137 [GST], 101015487 [GST], 101016081 [GST], 101016449 [GST], 103883727 [GST], 116273173 [GST]) and TXNRD3/TXNRD1/TXNRD2.
- 4-Hydroxynonenal inhibits KEAP1.
- Superoxide inhibits KEAP1.
- Hydrogen peroxide inhibits KEAP1.
- Hydroperoxyl radical inhibits KEAP1.
- Hydroxyl radical inhibits KEAP1.
- FADD activates CASP8.
- CASP8 activates BID.
- BID acts indirectly on 100997503 [CYC] group (100997503 [CYC], 100997529 [CYC], 101008579 [CYC], 101014039 [CYC], 101014473 [CYC], 101019410 [CYC], 101020480 [CYC], 101021327 [CYC], 101021349 [CYC], 101025906 [CYC], 103878393 [CYC], 108582823 [CYC]).
- 100997503 [CYC] group activates CASP9.
- 100997503 [CYC] group binds APAF1.
- CASP9 activates CASP3/CASP7.
- TGFB1/TGFB2/TGFB3 activates the complex of TGFBR1 + TGFBR2.
- The complex of TGFBR1 + TGFBR2 has lost its interaction with SMAD2/SMAD3.
- SMAD2/SMAD3 binds SMAD4.
- CASP3 activates DCC.
- DCC has lost its interaction with the complex of CASP9 + APPL1.
- The complex of CASP9 + APPL1 has lost its interaction with CASP3.
- AR induces expression of KLK3.
- KIF7 binds SUFU.
- Nitric oxide inhibits KEAP1.
- BCL2L1 inhibits BAK1.
- BAK1 activates 100997503 [CYC] group.
- PMAIP1 inhibits BCL2.
- BAD inhibits BCL2.
- BBC3 inhibits BCL2.
- BCL2L11 inhibits BCL2.
- MECOM activates the complex of CTBP1/CTBP2 + HDAC1/HDAC2.
- WNT1 group activates the complex of FZD1 group (FZD1, FZD7, FZD2, FZD3, FZD4, FZD8, FZD5, FZD6, FZD10, FZD9) + LRP5/LRP6.
- The complex of FZD1 group + LRP5/LRP6 activates DVL1/DVL3/DVL2.
- DVL1/DVL3/DVL2 inhibits GSK3B.
- GSK3B has lost its interaction with CTNNB1.
- CTNNB1 activates TCF7 group (TCF7, TCF7L1, TCF7L2, LEF1).
- TCF7 group induces expression of BIRC5, MYC and CCND1.
- F2 activates F2R group (F2R, F2RL3, LPAR1, LPAR2, LPAR3, LPAR4, LPAR5, LPAR6, AGTR1) and CXCR4.
- AGT activates F2R group and CXCR4.
- FRAT1/FRAT2 binds DVL1/DVL3/DVL2.
- RUNX1/MECOM activates the complex of CTBP1/CTBP2 + HDAC1/HDAC2.
- Prostaglandin E2 activates PTGER1 group (PTGER1, PTGER2, PTGER3, PTGER4).
- 101001096 [CXCL12] activates CXCR4.
- 1-Acyl-sn-glycerol 3-phosphate activates F2R group and CXCR4.
- 101015078 [CDKN2A]/101017208 [CDKN2A] has lost its interaction with MDM2.
- MDM2 inhibits TP53.
- TP53 has lost its interaction with CDKN1A, GADD45G/GADD45B/GADD45A, BAK1, POLK and DDB2.
- CDKN1A inhibits the complex of CCND1/CCND2/CCND3 + CDK4/CDK6.
- The complex of CCND1/CCND2/CCND3 + CDK4/CDK6 phosphorylates RB1.
- RB1 dissociates from E2F1/E2F2/E2F3.
- COL4A4 group (COL4A4, COL4A3, COL4A1, COL4A2, COL4A6, COL4A5, LAMA1, LAMA2, LAMA3, LAMA5, LAMA4, LAMB1, LAMB2, LAMB3, LAMB4, LAMC1, LAMC2, LAMC3, FN1, 116272742 [LAMA1_2]) activates the complex of ITGB1 + ITGA2 group (ITGA2, ITGA2B, ITGA6, ITGAV, 101003243 [ITGA3], 116271056 [ITGA3], 116271057 [ITGA3]).
- The complex of ITGB1 + ITGA2 group activates PTK2.
- PTK2 activates PIK3CD group (PIK3CD, PIK3CA, PIK3CB, PIK3R1, PIK3R3, PIK3R2).
- PIK3CD group activates Phosphatidylinositol-3,4,5-trisphosphate.
- Phosphatidylinositol-3,4,5-trisphosphate activates AKT2/AKT3/AKT1.
- AKT2/AKT3/AKT1 inhibits GSK3B, CASP9, BAD, FOXO1, CDKN1B and CDKN1A by phosphorylation.
- AKT2/AKT3/AKT1 activates CHUK/IKBKB, MTOR and MDM2 by phosphorylation.
- CHUK/IKBKB phosphorylates NFKBIA.
- NFKBIA dissociates from NFKB1/NFKB2/RELA.
- NFKB1/NFKB2/RELA induces expression of PTGS2, 101019718 [NOS2], BCL2, BIRC3 group (BIRC3, BIRC2, XIAP, BIRC7, 100998457 [XIAP]), BCL2L1, TRAF1 group (TRAF1, TRAF2, TRAF3, TRAF4, TRAF5, TRAF6, 101012840 [TRAF4]) and CCND1.
- MTOR activates RPS6KB2/RPS6KB1 by phosphorylation.
- BAD inhibits BCL2L1.
- F2 activates BDKRB1 group (BDKRB1, BDKRB2, EDNRA, EDNRB).
- BDKRB1 group activates GNAQ/GNA11.
- GNAQ/GNA11 activates PLCB1 group (PLCB1, PLCB4, PLCB2, PLCB3).
- PLCB1 group activates D-myo-Inositol 1,4,5-trisphosphate, Diacylglycerol and Calcium cation.
- Calcium cation activates RASGRP1 group (RASGRP1, RASGRP2, RASGRP3, RASGRP4).
- RASGRP1 group activates KRAS/HRAS/NRAS.
- KRAS/HRAS/NRAS activates ARAF/BRAF/RAF1, PIK3CD group, RASSF1 and RALGDS/100997587 [RALGDS].
- ARAF/BRAF/RAF1 activates MAP2K1/MAP2K2 by phosphorylation.
- MAP2K1/MAP2K2 activates MAPK3/MAPK1 by phosphorylation.
- MAPK3/MAPK1 activates JUN, FOS, MYC, ETS1 and RPS6KA5 by phosphorylation.
- MYC induces expression of VEGFA group, CXCL8, MMP1/MMP2/MMP9, CCND1 and CDK4.
- FOS induces expression of VEGFA group, CXCL8, MMP1/MMP2/MMP9, CCND1 and CDK4.
- JUN induces expression of VEGFA group, CXCL8, MMP1/MMP2/MMP9, CCND1 and CDK4.
- RPS6KA5 induces expression of MYC.
- ETS1 induces expression of VEGFA group, MMP1/MMP2/MMP9, CXCL8, CCND1 and CDK4.
- RASSF1 has lost its interaction with STK4 and CCND1.
- RALGDS/100997587 [RALGDS] activates RALA/RALB and RAC1 group (RAC1, RAC2, RAC3, RHOA).
- RAC1 group acts indirectly on MAPK10/MAPK8/MAPK9.
- RALA/RALB activates RALBP1 and PLD2/PLD1.
- PLD2/PLD1 activates Phosphatidate.
- RALBP1 inhibits CDC42 group (CDC42, RAC1, RAC2, RAC3).
- Diacylglycerol activates PRKCA/PRKCB/PRKCG and RASGRP1 group.
- KNG1 activates BDKRB1 group.
- EDN1 activates BDKRB1 group.
- BCR/ABL1 activates STAT5B/100998364 [STAT5A] and GRB2.
- BCR/ABL1 activates the complex of CRKL/CRK + CBL by phosphorylation.
- The complex of CRKL/CRK + CBL activates PIK3CD group.
- STAT5B/100998364 [STAT5A] induces expression of BCL2L1 and PIM1/PIM2.
- GRB2 activates SOS2/SOS1.
- SOS2/SOS1 activates KRAS/HRAS/NRAS.
- PTEN has lost its interaction with Phosphatidylinositol-3,4,5-trisphosphate.
- NKX3-1 has lost its interaction with AKT2/AKT3/AKT1.
- 101015078 [CDKN2A]/101017208 [CDKN2A] has lost its interaction with the complex of CCND1/CCND2/CCND3 + CDK4/CDK6.
- TERT activates DNA.
- The complex of MYC + MAX inhibits ZBTB17.
- The complex of MYC + MAX induces expression of CKS1B/CKS2/101004599 [CKS1].
- ZBTB17 induces expression of CDKN2B.
- CDKN2B inhibits the complex of CCND1/CCND2/CCND3 + CDK4/CDK6.
- CKS1B/CKS2/101004599 [CKS1] activates the complex of SKP2 + SKP1/CUL1/RBX1.
- The complex of SKP2 + SKP1/CUL1/RBX1 inhibits CDKN1B.
- CDKN1B inhibits the complex of CDK2 + CCNE1/CCNE2.
- The complex of CDK2 + CCNE1/CCNE2 phosphorylates RB1.
- AGT activates BDKRB1 group.
- IL2 group (IL2, IL3, IL4, IL5, IL6, IL7, IL12A, IL12B, IL13, IL15, IL23A, EPO, IFNG, 101016516 [IFNA], 101017918 [IFNA], 101018287 [IFNA], 101018652 [IFNA], 101019008 [IFNA], 101019380 [IFNA], 101021706 [IFNA], 101023118 [IFNA], 101023828 [IFNA], 116270026 [IFNA]) activates IL2RA group (IL2RA, IL2RB, IL2RG, IL4R, CSF2RB, IL5RA, IL6R, IL6ST, IL7R, IL12RB1, IL12RB2, IL13RA1, IL15RA, IL23R, EPOR, IFNAR1, IFNAR2, IFNGR1, IFNGR2, 101000289 [IL3RA]).
- IL2RA group activates JAK1/JAK2/JAK3.
- JAK1/JAK2/JAK3 activates STAT3, STAT1, STAT5B/100998364 [STAT5A] and STAT2/STAT4/STAT6 by phosphorylation.
- STAT3 induces expression of VEGFA group.
- STAT1 induces expression of VEGFA group.
- TGFA activates EGFR.
- EGFR activates PIK3CD group, JAK1/JAK2/JAK3 and PLCG1/PLCG2.
- PLCG1/PLCG2 activates Diacylglycerol and Calcium cation.
- PRKCA/PRKCB/PRKCG activates ARAF/BRAF/RAF1 and ELK1.
- PRKCA/PRKCB/PRKCG acts indirectly on KRAS/HRAS/NRAS.
- Calcium cation activates PRKCA/PRKCB/PRKCG and CALM2 group (CALM2, CALML5, CALML3, CALM1, CALM3, CALML6, CALML4).
- CALM2 group activates CAMK2B group (CAMK2B, CAMK2D, CAMK2A, CAMK2G, 116269450 [CAMK2], 116269451 [CAMK2]).
- CAMK2B group indirectly activates KRAS/HRAS/NRAS.
- PDGFA/PDGFB activates PDGFRA/PDGFRB.
- PDGFRA/PDGFRB activates PLCG1/PLCG2, GRB2 and PIK3CD group.
- IGF1/IGF2 activates IGF1R.
- IGF1R activates PLCG1/PLCG2, GRB2 and PIK3CD group.
- KITLG activates KIT.
- KIT activates PIK3CD group and GRB2.
- FLT3LG activates FLT3.
- FLT3 activates PIK3CD group and GRB2.
- EGF activates EGFR.
- ERBB2 activates PIK3CD group and JAK1/JAK2/JAK3.
- EML4/ALK activates JAK1/JAK2/JAK3 and PIK3CD group.
- EML4/ALK indirectly activates KRAS/HRAS/NRAS.
- RASSF5 binds RASSF1.
- HGF activates MET.
- MET activates GRB2.
- FGF1 group (FGF1, FGF2, FGF20, FGF6, FGF10, FGF9, FGF16, FGF3, FGF4, FGF17, FGF18, FGF5, FGF8, FGF19, FGF23, 101019167 [FGF], 116275849 [FGF]) activates FGFR1 group (FGFR1, FGFR2, FGFR3, FGFR4).
- FGFR1 group activates GRB2.
- NTRK1 group (NTRK1, TPM3, TPR, TFG) acts indirectly on KRAS/HRAS/NRAS.
- RET/CCDC6/NCOA4 acts indirectly on KRAS/HRAS/NRAS.
- RASSF1 has lost its interaction with KRAS/HRAS/NRAS.
- DAPK3/DAPK1/DAPK2 has lost its interaction with MAPK3/MAPK1.
- PAX8/PPARG binds RXRA/RXRB/RXRG.
- Estradiol-17beta binds the complex of NCOA1/NCOA3 + FOS/JUN/SP1 + ESR1/ESR2.
- The complex of NCOA1/NCOA3 + FOS/JUN/SP1 + ESR1/ESR2 induces expression of CCND1, MYC and PPARD.
- ZBTB16/RARA induces expression of JUP and CCNA2/CCNA1.
- JUP induces expression of PPARD, MYC and CCND1.
- JUP binds TCF7 group.
- PML/RARA inhibits SPI1.
- PML/RARA induces expression of JUP and CCNA2/CCNA1.
- SPI1 has lost its interaction with CSF3R and CSF1R.
- RUNX1/RUNX1T1 inhibits SPI1 and CEBPA.
- RUNX1/RUNX1T1 induces expression of JUP.
- RUNX1/RUNX1T1 has lost its interaction with CSF1R.
- CEBPA has lost its interaction with CSF3R, IL6, E2F1/E2F2/E2F3 and MYC.
- RUNX1 has lost its interaction with CSF1R.
- EML4/ALK activates PLCG1/PLCG2.
- Retinoate/9-cis-Retinoic acid has lost its interaction with the complex of RARB + RXRA/RXRB/RXRG.
- Estradiol-17beta binds ESR1/ESR2.

Genes
- MET (100126669): hepatocyte growth factor receptor precursor [K05099; EC 2.7.10.1]
- WNT2 (100126674): protein Wnt-2 precursor [K00182]
- CXCR4 (100126711): C-X-C chemokine receptor type 4 [K04189]
- IL12B (100126717): interleukin-12 subunit beta precursor [K05425]
- IL12A (100126719): interleukin-12 subunit alpha precursor [K05406]
- IFNG (100126724): interferon gamma precursor [K04687]
- IGF1R (100126735): insulin-like growth factor 1 receptor isoform X1 [K05087; EC 2.7.10.1]
- IL4 (100126747): interleukin-4 precursor [K05430]
- IL2 (100126754): interleukin-2 precursor [K05429]
- KLK3 (100127349): prostate-specific antigen precursor [K01351; EC 3.4.21.77]
- STK4 (100137163): serine/threonine-protein kinase 4 [K04411]
- IL3 (100137199): interleukin-3 precursor [K04736]
- CCND3 (100137215): G1/S-specific cyclin-D3 [K10152]
- IL5 (100137220): interleukin-5 [K05428]
- IL13 (100137221): interleukin-13 precursor [K05435]
- IFNAR1 (100137245): interferon alpha/beta receptor 1 [K05130]
- IFNGR2 (100137246): interferon gamma receptor 2 precursor [K05133]
- PRKCG (100137333): protein kinase C gamma type [K19663; EC 2.7.11.13]
- FZD1 (100137461): frizzled-1 [K02432]
- IGF2 (100137527): insulin-like growth factor II precursor [K13769]
- IFNAR2 (100137545): interferon alpha/beta receptor 2 precursor [K05131]
- FGF1 (100137595): fibroblast growth factor 1 [K18496]
- BMP4 (100137596): bone morphogenetic protein 4 precursor [K04662]
- RASGRP2 (100137599): RAS guanyl-releasing protein 2 [K12361]
- LRP5 (100189542): low-density lipoprotein receptor-related protein 5 precursor [K03068]
- ESR1 (100303417): estrogen receptor [K08550]
- ESR2 (100303418): estrogen receptor beta [K08551]
- AKT2 (100381179): RAC-beta serine/threonine-protein kinase [K04456; EC 2.7.11.1]
- SLC2A1 (100381181): solute carrier family 2, facilitated glucose transporter member 1 [K07299]
- IL6 (100381195): interleukin-6 precursor [K05405]
- CXCL8 (100381196): interleukin-8 precursor [K10030]
- VEGFA (100510872): vascular endothelial growth factor A isoform X1 [K05448]
- PIK3R1 (100510873): phosphatidylinositol 3-kinase regulatory subunit alpha isoform X4 [K02649]
- CALM2 (100997036): calmodulin-2 [K02183]
- 100997115: glutathione S-transferase Mu 5 isoform X2 [K00799; EC 2.5.1.18]
- TGFB3 (100997116): transforming growth factor beta-3 proprotein [K13377]
- BIRC3 (100997299): baculoviral IAP repeat-containing protein 3 isoform X1 [K16060]
- GADD45G (100997308): growth arrest and DNA damage-inducible protein GADD45 gamma [K04402]
- IL7R (100997339): interleukin-7 receptor subunit alpha [K05072]
- 100997503: cytochrome c [K08738]
- WNT6 (100997506): protein Wnt-6 [K00445]
- 100997529: cytochrome c [K08738]
- 100997587: ral guanine nucleotide dissociation stimulator [K08732]
- AKT3 (100997634): RAC-gamma serine/threonine-protein kinase isoform X1 [K04456; EC 2.7.11.1]
- ROCK1 (100997671): rho-associated protein kinase 1 isoform X2 [K04514; EC 2.7.11.39]
- WNT5A (100997755): protein Wnt-5a isoform X2 [K00444]
- CALML5 (100997835): calmodulin-like protein 5 [K02183]
- GNB3 (100997846): guanine nucleotide-binding protein G(I)/G(S)/G(T) subunit beta-3 [K07825]
- GNG5 (100997854): guanine nucleotide-binding protein G(I)/G(S)/G(O) subunit gamma-5 [K04542]
- WNT10A (100997855): protein Wnt-10a [K01357]
- RALA (100997883): ras-related protein Ral-A [K07834]
- TRAF4 (100998010): TNF receptor-associated factor 4 [K09848]
- EGLN2 (100998148): egl nine homolog 2 isoform X1 [K09592; EC 1.14.11.29]
- ADCY1 (100998237): adenylate cyclase type 1 [K08041; EC 4.6.1.1]
- 100998364: signal transducer and activator of transcription 5A [K11223]
- IL6ST (100998383): interleukin-6 receptor subunit beta isoform X1 [K05060]
- 100998457: LOW QUALITY PROTEIN: baculoviral IAP repeat-containing protein 8 [K04725; EC 2.3.2.27]
- PDGFA (100998521): platelet-derived growth factor subunit A isoform X2 [K04359]
- CALML3 (100998530): calmodulin-like protein 3 [K02183]
- DDB2 (100998564): DNA damage-binding protein 2 isoform X1 [K10140]
- HEYL (100998649): hairy/enhancer-of-split related with YRPW motif-like protein [K09091]
- PLCB1 (100998763): 1-phosphatidylinositol 4,5-bisphosphate phosphodiesterase beta-1 isoform X1 [K05858; EC 3.1.4.11]
- GSK3B (100998800): glycogen synthase kinase-3 beta isoform X1 [K03083; EC 2.7.11.26]
- CHUK (100998877): inhibitor of nuclear factor kappa-B kinase subunit alpha isoform X1 [K04467; EC 2.7.11.10]
- STAT3 (100998929): signal transducer and activator of transcription 3 isoform X9 [K04692]
- HIF1A (100999094): hypoxia-inducible factor 1-alpha isoform X2 [K08268]
- CASP7 (100999117): caspase-7 isoform X1 [K04397; EC 3.4.22.60]
- PLCB4 (100999120): 1-phosphatidylinositol 4,5-bisphosphate phosphodiesterase beta-4 isoform X5 [K05858; EC 3.1.4.11]
- EDN1 (100999182): endothelin-1 [K16366]
- CCNA2 (100999197): cyclin-A2 [K06627]
- WNT9A (100999626): protein Wnt-9a isoform X2 [K01064]
- SMO (100999654): smoothened homolog isoform X1 [K06226]
- FZD6 (100999712): frizzled-6 [K02376]
- ITGA6 (100999739): integrin alpha-6 isoform X1 [K06485]
- HMOX1 (100999853): heme oxygenase 1 [K00510; EC 1.14.14.18]
- CDKN1A (100999911): cyclin-dependent kinase inhibitor 1 [K06625]
- STAT5B (101000002): signal transducer and activator of transcription 5B isoform X1 [K11224]
- BAK1 (101000115): bcl-2 homologous antagonist/killer isoform X2 [K14021]
- FASLG (101000210): tumor necrosis factor ligand superfamily member 6 [K04389]
- TFG (101000213): protein TFG isoform X1 [K09292]
- MMP1 (101000222): interstitial collagenase [K01388; EC 3.4.24.7]
- CUL1 (101000243): cullin-1 [K03347]
- SKP2 (101000264): S-phase kinase-associated protein 2 isoform X1 [K03875]
- 101000289: interleukin 3 receptor alpha [K04737]
- GLI1 (101000297): zinc finger protein GLI1 [K16797]
- COL4A4 (101000307): collagen alpha-4(IV) chain [K06237]
- AKT1 (101000402): RAC-alpha serine/threonine-protein kinase isoform X1 [K04456; EC 2.7.11.1]
- E2F1 (101000533): transcription factor E2F1 [K17454]
- ETS1 (101000568): protein C-ets-1 isoform X1 [K02678]
- HSP90AB1 (101000592): heat shock protein HSP 90-beta [K04079]
- DAPK3 (101000600): LOW QUALITY PROTEIN: death-associated protein kinase 3 [K08803; EC 2.7.11.1]
- CCNE1 (101000606): G1/S-specific cyclin-E1 isoform X1 [K06626]
- MYC (101000645): myc proto-oncogene protein [K04377]
- COL4A3 (101000665): collagen alpha-3(IV) chain isoform X1 [K06237]
- IFNGR1 (101000704): interferon gamma receptor 1 isoform X1 [K05132]
- FZD3 (101000744): frizzled-3 isoform X1 [K02329]
- LAMB2 (101000787): laminin subunit beta-2 [K06243]
- ADCY7 (101000833): adenylate cyclase type 7 isoform X1 [K08047; EC 4.6.1.1]
- 101000991: guanine nucleotide-binding protein G(I)/G(S)/G(O) subunit gamma-5 [K04542]
- 101001096: C-X-C motif chemokine 12 [K10031]
- MGST2 (101001165): microsomal glutathione S-transferase 2 isoform X2 [K00799; EC 2.5.1.18]
- TRAF1 (101001256): TNF receptor-associated factor 1 [K03172]
- CDKN1B (101001461): cyclin-dependent kinase inhibitor 1B [K06624]
- RASGRP3 (101001477): ras guanyl-releasing protein 3 isoform X1 [K12362]
- TXNRD3 (101001486): thioredoxin reductase 3 isoform X1 [K22182; EC 1.8.1.9]
- LPAR3 (101001691): lysophosphatidic acid receptor 3 [K04294]
- WNT3 (101001727): proto-oncogene Wnt-3 isoform X2 [K00312]
- 101001730: glutathione S-transferase A3 isoform X1 [K00799; EC 2.5.1.18]
- MECOM (101001831): histone-lysine N-methyltransferase MECOM isoform X7 [K04462; EC 2.1.1.367]
- MSH3 (101002001): DNA mismatch repair protein Msh3 isoform X1 [K08736]
- WNT8B (101002037): protein Wnt-8b [K00714]
- LAMA4 (101002096): laminin subunit alpha-4 isoform X1 [K06241]
- WNT7A (101002180): protein Wnt-7a isoform X1 [K00572]
- PIK3CD (101002278): LOW QUALITY PROTEIN: phosphatidylinositol 4,5-bisphosphate 3-kinase catalytic subunit delta isoform [K00922; EC 2.7.1.153]
- VEGFD (101002360): vascular endothelial growth factor D isoform X1 [K05449]
- FGFR2 (101002495): fibroblast growth factor receptor 2 isoform X12 [K05093; EC 2.7.10.1]
- CREBBP (101002586): CREB-binding protein isoform X5 [K04498; EC 2.3.1.48]
- FGFR1 (101002603): fibroblast growth factor receptor 1 isoform X6 [K04362; EC 2.7.10.1]
- TRAF6 (101002649): TNF receptor-associated factor 6 [K03175; EC 2.3.2.27]
- GRB2 (101002675): growth factor receptor-bound protein 2 [K04364]
- LPAR2 (101002801): LOW QUALITY PROTEIN: lysophosphatidic acid receptor 2 [K04291]
- JAK1 (101002872): tyrosine-protein kinase JAK1 isoform X1 [K11217; EC 2.7.10.2]
- PIK3R3 (101002971): phosphatidylinositol 3-kinase regulatory subunit gamma isoform X1 [K02649]
- HRAS (101002992): GTPase HRas isoform X2 [K02833]
- FH (101002993): fumarate hydratase, mitochondrial [K01679; EC 4.2.1.2]
- ROCK2 (101003099): rho-associated protein kinase 2 isoform X5 [K17388; EC 2.7.11.39]
- GSTA4 (101003128): glutathione S-transferase A4 [K00799; EC 2.5.1.18]
- AGTR1 (101003219): type-1 angiotensin II receptor [K04166]
- 101003243: integrin alpha 3 [K06482]
- FGF20 (101003408): fibroblast growth factor 20 [K04358]
- CCNA1 (101003474): cyclin-A1 isoform X1 [K06627]
- EGFR (101003588): epidermal growth factor receptor isoform X1 [K04361; EC 2.7.10.1]
- F2 (101003685): prothrombin [K01313; EC 3.4.21.5]
- SOS2 (101003749): son of sevenless homolog 2 isoform X1 [K03099]
- GNB4 (101003812): guanine nucleotide-binding protein subunit beta-4 isoform X1 [K04538]
- IL15RA (101003876): interleukin-15 receptor subunit alpha [K05074]
- MMP9 (101003884): matrix metalloproteinase-9 [K01403; EC 3.4.24.35]
- RAC1 (101003935): ras-related C3 botulinum toxin substrate 1 isoform X1 [K04392]
- FGF2 (101003965): fibroblast growth factor 2 isoform X1 [K18497]
- FN1 (101004025): fibronectin isoform X9 [K05717]
- CKS1B (101004031): cyclin-dependent kinases regulatory subunit 1 [K02219]
- FLT3 (101004066): receptor-type tyrosine-protein kinase FLT3 isoform X1 [K05092; EC 2.7.10.1]
- MAP2K2 (101004074): dual specificity mitogen-activated protein kinase kinase 2 isoform X1 [K04369; EC 2.7.12.2]
- PLCG2 (101004091): 1-phosphatidylinositol 4,5-bisphosphate phosphodiesterase gamma-2 isoform X1 [K05859; EC 3.1.4.11]
- EML4 (101004149): echinoderm microtubule-associated protein-like 4 isoform X5 [K15420]
- GNG10 (101004170): guanine nucleotide-binding protein G(I)/G(S)/G(O) subunit gamma-10 [K04545]
- RASGRP1 (101004206): RAS guanyl-releasing protein 1 isoform X1 [K04350]
- ADCY9 (101004325): adenylate cyclase type 9 isoform X2 [K08049; EC 4.6.1.1]
- GNB5 (101004338): guanine nucleotide-binding protein subunit beta-5 [K04539]
- CCND2 (101004371): G1/S-specific cyclin-D2 [K10151]
- IL2RA (101004576): interleukin-2 receptor subunit alpha isoform X3 [K05068]
- 101004599: cyclin-dependent kinase regulatory subunit CKS1 [K02219]
- IL7 (101004703): interleukin-7 isoform X1 [K05431]
- CDC42 (101004833): cell division control protein 42 homolog isoform X1 [K04393]
- FZD10 (101004836): frizzled-10 [K02842]
- SMAD2 (101004882): mothers against decapentaplegic homolog 2 isoform X2 [K04500]
- PIK3CA (101004976): phosphatidylinositol 4,5-bisphosphate 3-kinase catalytic subunit alpha isoform isoform X1 [K00922; EC 2.7.1.153]
- MAPK10 (101005010): mitogen-activated protein kinase 10 isoform X3 [K04440; EC 2.7.11.24]
- ITGB1 (101005052): integrin beta-1 isoform X2 [K05719]
- LAMB3 (101005084): laminin subunit beta-3 isoform X1 [K06244]
- 101005127: glutathione S-transferase A5 [K00799; EC 2.5.1.18]
- LAMA1 (101005361): laminin subunit alpha-1 isoform X1 [K05637]
- FGF23 (101005414): fibroblast growth factor 23 [K22428]
- WNT4 (101005424): protein Wnt-4 [K00408]
- MSH2 (101005434): DNA mismatch repair protein Msh2 [K08735]
- CBL (101005565): E3 ubiquitin-protein ligase CBL isoform X1 [K04707; EC 2.3.2.27]
- CDH1 (101005609): cadherin-1 isoform X1 [K05689]
- HEY1 (101005751): hairy/enhancer-of-split related with YRPW motif protein 1 isoform X2 [K09091]
- JAG1 (101005762): protein jagged-1 [K06052]
- FGF6 (101005767): fibroblast growth factor 6 [K04358]
- WNT11 (101005798): protein Wnt-11 [K01384]
- STAT1 (101005886): signal transducer and activator of transcription 1-alpha/beta [K11220]
- BIRC5 (101006161): baculoviral IAP repeat-containing protein 5 [K08731]
- DLL1 (101006284): delta-like protein 1 [K06051]
- POLK (101006298): DNA polymerase kappa isoform X1 [K03511; EC 2.7.7.7]
- HES1 (101006374): transcription factor HES-1 [K06054]
- LAMC3 (101006376): laminin subunit gamma-3 [K06247]
- ADCY3 (101006469): adenylate cyclase type 3 isoform X1 [K08043; EC 4.6.1.1]
- MSH6 (101006470): DNA mismatch repair protein Msh6 isoform X2 [K08737]
- FGF10 (101006530): fibroblast growth factor 10 [K04358]
- RASSF1 (101006593): ras association domain-containing protein 1 isoform X2 [K09850]
- TP53 (101006608): cellular tumor antigen p53 [K04451]
- TGFB1 (101006627): transforming growth factor beta-1 proprotein isoform X1 [K13375]
- JAG2 (101006660): protein jagged-2 isoform X1 [K21635]
- EGLN1 (101006704): egl nine homolog 1 isoform X1 [K09592; EC 1.14.11.29]
- ADCY2 (101006754): adenylate cyclase type 2 isoform X1 [K08042; EC 4.6.1.1]
- MAPK3 (101006756): mitogen-activated protein kinase 3 isoform X1 [K04371; EC 2.7.11.24]
- 101006785: guanine nucleotide-binding protein G(s) subunit alpha [K04632]
- PIM1 (101006850): serine/threonine-protein kinase pim-1 [K04702; EC 2.7.11.1]
- RALGDS (101006888): ral guanine nucleotide dissociation stimulator isoform X4 [K08732]
- GNG11 (101006936): guanine nucleotide-binding protein G(I)/G(S)/G(O) subunit gamma-11 [K04546]
- IL15 (101006955): interleukin-15 isoform X2 [K05433]
- DVL1 (101007009): LOW QUALITY PROTEIN: segment polarity protein dishevelled homolog DVL-1 [K02353]
- NOTCH1 (101007043): neurogenic locus notch homolog protein 1 isoform X1 [K02599]
- CALM1 (101007101): calmodulin-1 isoform X1 [K02183]
- ADCY8 (101007115): adenylate cyclase type 8 isoform X3 [K08048; EC 4.6.1.1]
- CRKL (101007122): crk-like protein [K04438]
- JAK2 (101007171): tyrosine-protein kinase JAK2 isoform X4 [K04447; EC 2.7.10.2]
- NOTCH3 (101007194): LOW QUALITY PROTEIN: neurogenic locus notch homolog protein 3 [K20995]
- ERBB2 (101007278): receptor tyrosine-protein kinase erbB-2 isoform X1 [K05083; EC 2.7.10.1]
- FLT3LG (101007432): fms-related tyrosine kinase 3 ligand isoform X6 [K05454]
- NKX3-1 (101007449): homeobox protein Nkx-3.1 [K09348]
- STAT4 (101007479): signal transducer and activator of transcription 4 isoform X1 [K11222]
- WNT9B (101007522): protein Wnt-9b [K01064]
- ABL1 (101007628): tyrosine-protein kinase ABL1 isoform X1 [K06619; EC 2.7.10.2]
- NCOA1 (101007720): nuclear receptor coactivator 1 isoform X1 [K09101; EC 2.3.1.48]
- DVL3 (101007736): segment polarity protein dishevelled homolog DVL-3 isoform X6 [K02353]
- LAMC2 (101007972): laminin subunit gamma-2 [K06246]
